Organism: Neobacillus notoginsengisoli. Proteins placed by automatic annotation (unreviewed entries).

Other members. Genes: D1B31_02685 (A0A417Z0V9)

Pathway: UDP-alpha-D-xylose biosynthesis (nucleotide-sugar biosynthesis) in Neobacillus notoginsengisoli.
